Pathway: Cytosolic DNA-sensing pathway - Pelodiscus sinensis (Chinese soft-shelled turtle)
KEGG pathway pss04623
Organism: Pelodiscus sinensis (Chinese soft-shelled turtle) (Eukaryotes > Animals > Reptiles > Testudines)
Derived from the reference map by orthology, which does not show that the pathway is active here.
Class: Organismal Systems > Immune system

## Interactions and regulation (reference wiring, genes placed by orthology)
Key: -> activation, -| inhibition, => induced expression, =| repressed expression, --- binding, -+- dissociation, ..> indirect effect, -/- lost interaction, ... state change.
DNASE2B -| DNA (indirect effect)
DNA -> CGAS group (CGAS, 112544782 [CGAS], 112544783 [CGAS], 112544784 [CGAS], 112546990 [CGAS]); ZBP1; DDX41
DNA -> RIGI (indirect effect)
DDX41 -> STING1
CGAS group => Cyclic GMP-AMP
Cyclic GMP-AMP -> STING1 (binding/association)
RIGI -> MAVS
MAVS -> NFKB1/RELA (indirect effect)
MAVS --- STING1
NFKB1/RELA => IL6
ZBP1 -> TBK1; IKBKE
ZBP1 --- IRF7; RIPK1; RIPK3
IKBKE --- IRF7
IRF7 => 102450184 [IFNA]/102451131 [IFNA]/102462379 [IFNA]
TBK1 --- IRF7
RIPK1 -> IKBKG/CHUK/IKBKB (phosphorylation)
IKBKG/CHUK/IKBKB phosphorylates NFKBIB/NFKBIA
NFKBIB/NFKBIA -+- NFKB1/RELA
NFKB1/RELA => 102463959 [CCL4]; 102463713 [CCL5]; 102444332 [CXCL10]
ZBP1 -> the complex of RIPK3 + RIPK1 + FADD + 102459066 [PYCARD]/102460264 [PYCARD]/102462142 [PYCARD] + 102454294 [CASP1] + 102446244 [CASP8]/102447455 [CASP8]
SAMHD1 -| DNA (indirect effect)
ADAR -| DNA (indirect effect)
the complex of ZDHHC1/102463861 [ZDHHC1_11] + STING1 -> TBK1; IKBKE
RIPK3 -> MLKL
102446244 [CASP8]/102447455 [CASP8] -> CENPU group (CENPU, CASP3, CASP7, 102455743 [CASP7])
CENPU group -> GSDME
102454294 [CASP1] -> IL1B; IL18

## Genes
DNASE2B (102453737): deoxyribonuclease-2-beta isoform X1 [K01158; EC 3.1.22.1]
102454294: caspase-1-like [K01370; EC 3.4.22.36]
CENPU (102463409): caspase-3 isoform X4 [K02187; EC 3.4.22.56]
CASP3 (142818158): caspase-3 [K02187; EC 3.4.22.56]
FADD (102448271): FAS-associated death domain protein [K02373]
NFKB1 (102457132): nuclear factor NF-kappa-B p105 subunit [K02580]
NFKBIB (102444847): NF-kappa-B inhibitor beta [K02581]
RIPK1 (102455858): receptor-interacting serine/threonine-protein kinase 1 isoform X3 [K02861; EC 2.7.11.1]
POLR2L (106731425): DNA-directed RNA polymerases I, II, and III subunit RPABC5 [K03007]
POLR2K (102461642): DNA-directed RNA polymerases I, II, and III subunit RPABC4 [K03009]
POLR2E (102443501): DNA-directed RNA polymerases I, II, and III subunit RPABC1 [K03013]
POLR2F (102451888): DNA-directed RNA polymerases I, II, and III subunit RPABC2 isoform X1 [K03014]
POLR2H (102459209): DNA-directed RNA polymerases I, II, and III subunit RPABC3 [K03016]
POLR3A (102445039): DNA-directed RNA polymerase III subunit RPC1 [K03018; EC 2.7.7.6]
POLR3K (102461650): DNA-directed RNA polymerase III subunit RPC11 [K03019]
102449323: DNA-directed RNA polymerases I and III subunit RPAC2 [K03020]
POLR3B (102447901): DNA-directed RNA polymerase III subunit RPC2 [K03021; EC 2.7.7.6]
POLR3H (102455145): DNA-directed RNA polymerase III subunit RPC8 [K03022]
POLR3C (102458601): DNA-directed RNA polymerase III subunit RPC3 [K03023]
POLR3GL (102454016): DNA-directed RNA polymerase III subunit RPC7 [K03024]
POLR3G (102459816): DNA-directed RNA polymerase III subunit RPC7 [K03024]
POLR3F (102457941): DNA-directed RNA polymerase III subunit RPC6 [K03025]
POLR3D (102460149): DNA-directed RNA polymerase III subunit RPC4 [K03026]
POLR1C (102455252): DNA-directed RNA polymerases I and III subunit RPAC1 [K03027]
102455743: caspase-7-like [K04397; EC 3.4.22.60]
CASP7 (102458724): caspase-7 [K04397; EC 3.4.22.60]
102446244: caspase-8 isoform X1 [K04398; EC 3.4.22.61]
102447455: caspase-8-like [K04398; EC 3.4.22.61]
CHUK (102454064): inhibitor of nuclear factor kappa-B kinase subunit alpha [K04467; EC 2.7.11.10]
IL1B (102448244): interleukin-1 beta [K04519]
NFKBIA (102460666): NF-kappa-B inhibitor alpha [K04734]
RELA (102457804): transcription factor p65 isoform X1 [K04735]
IL6 (102450313): interleukin-6 [K05405]
TBK1 (102457979): serine/threonine-protein kinase TBK1 [K05410; EC 2.7.11.10]
102450184: interferon beta-like [K05414]
102451131: interferon kappa-like [K05414]
102462379: interferon beta-like [K05414]
IL18 (102463679): interleukin-18 [K05482]
IKBKB (102454676): inhibitor of nuclear factor kappa-B kinase subunit beta [K07209; EC 2.7.11.10]
IKBKG (102445093): NF-kappa-B essential modulator isoform X1 [K07210]
IKBKE (102464043): inhibitor of nuclear factor kappa-B kinase subunit epsilon [K07211; EC 2.7.11.10]
RIPK3 (102451749): receptor-interacting serine/threonine-protein kinase 3 [K08847; EC 2.7.11.1]
MLKL (102452795): mixed lineage kinase domain-like protein isoform X1 [K08849; EC 2.7.11.1]
IRF7 (102462917): interferon regulatory factor 7 [K09447]
102463713: C-C motif chemokine 5 [K12499]
RIGI (102452744): probable ATP-dependent RNA helicase DDX58 isoform X1 [K12646; EC 5.6.2.6]
MAVS (102443724): mitochondrial antiviral-signaling protein [K12648]
STING1 (102454007): stimulator of interferon genes protein [K12654]
102444332: C-X-C motif chemokine 10 [K12671]
102459066: apoptosis-associated speck-like protein containing a CARD [K12799]
102460264: uncharacterized protein LOC102460264 [K12799]
102462142: apoptosis-associated speck-like protein containing a CARD [K12799]
102463959: C-C motif chemokine 3-like [K12964]
ZBP1 (102462435): Z-DNA-binding protein 1 isoform X1 [K12965]
ADAR (102449470): double-stranded RNA-specific adenosine deaminase isoform X2 [K12968; EC 3.5.4.37]
DDX41 (102460120): probable ATP-dependent RNA helicase DDX41 [K13116; EC 5.6.2.7]
POLR3E (102445372): DNA-directed RNA polymerase III subunit RPC5 [K14721]
G3BP1 (102446566): ras GTPase-activating protein-binding protein 1 isoform X1 [K17265; EC 5.6.2.5, 5.6.2.3]
CGAS (102447277): cyclic GMP-AMP synthase [K17834; EC 2.7.7.86]
112544782: cyclic GMP-AMP synthase-like [K17834; EC 2.7.7.86]
112544783: cyclic GMP-AMP synthase-like [K17834; EC 2.7.7.86]
112544784: cyclic GMP-AMP synthase-like [K17834; EC 2.7.7.86]
112546990: cyclic GMP-AMP synthase-like [K17834; EC 2.7.7.86]
ZDHHC1 (102450723): probable palmitoyltransferase ZDHHC1 isoform X1 [K20027; EC 2.3.1.225]
102463861: probable palmitoyltransferase ZDHHC11 isoform X1 [K20027; EC 2.3.1.225]
GSDME (102454951): gasdermin-E [K22146]
SAMHD1 (102459604): deoxynucleoside triphosphate triphosphohydrolase SAMHD1 isoform X1 [K22544; EC 3.1.5.-]
